EMBL GEMs Porphyrobacter mercurialis Coronado: Citric Acid Cycle
Organism: Porphyrobacter mercurialis Coronado
11 reactions and 10 genes.
The model file names no subsystems; reactions are grouped by the subsystem or pathway that their identifiers have in BiGG, VMH, KEGG or MetaCyc, so a group may be only a fragment of its pathway.

1. Oxoglutarate dehydrogenase (dihydrolipoamide S-succinyltransferase) (AKGDb), EC 2.3.1.61
   CoA + S Succinyldihydrolipoamide => Succinyl-CoA + Dihydrolipoamide  (cytosol)
   Genes: WP_039095505.1

2. Succinyl-CoA synthetase (ADP-forming) (SUCOAS), EC 6.2.1.5
   ATP + CoA + Succinate <=> ADP + Phosphate + Succinyl-CoA  (cytosol)
   Genes: WP_039095501.1 and WP_039097075.1

3. Fumarate reductase (FRD3), EC 1.3.99.1
   2-Demethylmenaquinol 8 + Fumarate => 2-Demethylmenaquinone 8 + Succinate  (cytosol)

4. Fumarase (FUM), EC 4.2.1.2
   Fumarate + H2O <=> L-Malate  (cytosol)
   Genes: WP_039097303.1

5. Malate dehydrogenase (MDH), EC 1.1.1.37
   L-Malate + NAD+ <=> H+ + NADH + Oxaloacetate  (cytosol)
   Genes: WP_039095500.1 or WP_039095854.1

6. Citrate synthase (CS), EC 2.3.3.3
   Acetyl-CoA + H2O + Oxaloacetate => Citrate + CoA + H+  (cytosol)
   Genes: WP_039094449.1

7. Aconitase (ACONT), EC 4.2.1.3
   Citrate <=> Isocitrate  (cytosol)
   Genes: WP_039096674.1

8. Aconitase (half-reaction B, Isocitrate hydro-lyase) (ACONTb), EC 4.2.1.3
   Cis-Aconitate + H2O <=> Isocitrate  (cytosol)
   Genes: WP_039096674.1

9. Isocitrate dehydrogenase (NADP) (ICDHyr), EC 1.1.1.42
   Isocitrate + NADP+ <=> 2-Oxoglutarate + CO2 + NADPH  (cytosol)
   Genes: WP_039094944.1

10. Aconitase (half-reaction A, Citrate hydro-lyase) (ACONTa), EC 4.2.1.3
   Citrate <=> Cis-Aconitate + H2O  (cytosol)
   Genes: WP_039096674.1

11. Citrate lyase (CITL), EC 4.1.3.6
   Citrate => Acetate + Oxaloacetate  (cytosol)
   Genes: WP_039096806.1

Genes: WP_039096674.1, WP_039095505.1, WP_039096806.1, WP_039094449.1, WP_039097303.1, WP_039094944.1, WP_039095500.1, WP_039095854.1, WP_039095501.1, WP_039097075.1